Organism: Blastococcus aggregatus. Proteins placed by automatic annotation (unreviewed entries).

Other members. Genes: SAMN05660748_0679 (A0A285UZ95)

Pathway: protein glycosylation (protein modification) in Blastococcus aggregatus.
